One subsystem of EMBL GEMs Fictibacillus gelatini DSM 15865, a genome-scale metabolic model of Fictibacillus gelatini DSM 15865: 4 reactions and 1 gene.
The model file names no subsystems; reactions are grouped by the subsystem or pathway that their identifiers have in BiGG, VMH, KEGG or MetaCyc, so a group may be only a fragment of its pathway.

1. Quinon:iron(III) oxidoreductase
   2 Fe3+ [extracellular space] + Ubiquinol [cytosol] -> 2 Fe2+ [extracellular space] + 2 H+ [extracellular space] + Ubiquinone [cytosol]

2. Flavodoxin : nadp reductase
   2 Flavodoxin reduced + H+ + Nicotinamide adenine dinucleotide - reduced + 2 Nicotinamide adenine dinucleotide phosphate <-> 2 Flavodoxin semi oxidized + Nicotinamide adenine dinucleotide + 2 Nicotinamide adenine dinucleotide phosphate - reduced  (cytosol)

3. Ferredoxin NADPH linked hydrogenase
   2 H2 + Nicotinamide adenine dinucleotide phosphate + Ferredoxin (oxidized form 4:2) <-> 3 H+ + Nicotinamide adenine dinucleotide phosphate - reduced + Ferredoxin (reduced form 4:2)  (cytosol)

4. NADH dehydrogenase
   3 H+ [cytosol] + Nicotinamide adenine dinucleotide - reduced [cytosol] + Ubiquinone [cytosol] -> Nicotinamide adenine dinucleotide [cytosol] + 2 H+ [extracellular space] + Ubiquinol [cytosol]
   Genes: WP_026679420.1

Subsystem: Energy Metabolism